# Glycerolipid metabolism - Corynebacterium propinquum
KEGG pathway cprp00561
Organism: Corynebacterium propinquum (Prokaryotes > Bacteria > Actinomycetota > Corynebacterium)
The steps and any description are KEGG's general ones. This genome's genes are matched to them by orthology.
Class: Metabolism > Lipid metabolism

## Reactions
  1-Acyl-sn-glycerol 3-phosphate => Phosphatidate. Phosphatidate + CoA <=> 1-Acyl-sn-glycerol 3-phosphate + Acyl-CoA (R02241, EC 2.3.1.51). Catalysed by 1-acyl-sn-glycerol-3-phosphate acyltransferase: I6I69_01865.
  1,2-Diacyl-sn-glycerol => Triacylglycerol. Triacylglycerol + CoA <=> 1,2-Diacyl-sn-glycerol + Acyl-CoA (R02251, EC 2.3.1.20). Catalysed by diacylglycerol O-acyltransferase / trehalose O-mycolyltransferase / mycolyltransferase Ag85: I6I69_04720.
  sn-Glycerol 3-phosphate => Glycerol. sn-Glycerol 3-phosphate + H2O <=> Glycerol + Orthophosphate (R00841, EC 3.1.3.21). Catalysed by glycerol-1-phosphatase: I6I69_10725.
  Glycerol => sn-Glycerol 3-phosphate. ATP + Glycerol <=> ADP + sn-Glycerol 3-phosphate (R00847, EC 2.7.1.30). Catalysed by glycerol kinase: glpK (I6I69_04750).
  D-Glycerate => 2-Phospho-D-glycerate. D-Glycerate + ATP <=> 2-Phospho-D-glycerate + ADP (R08572, EC 2.7.1.165). Catalysed by glycerate 2-kinase: I6I69_01275.
